UDP-N-acetyl-alpha-D-glucosamine biosynthesis in Paenibacillus beijingensis

Class: Nucleotide-sugar biosynthesis. Proteins placed by automatic annotation (unreviewed entries).

Sub-pathway: UDP-N-acetyl-alpha-D-glucosamine from N-acetyl-alpha-D-glucosamine 1-phosphate
Step 1 of 1: UDP-N-acetylglucosamine diphosphorylase (EC 2.7.7.23); glucosamine-1-phosphate N-acetyltransferase (EC 2.3.1.157). Genes: glmU (VN24_10385, A0A0D5NRP1)
  N-acetyl-alpha-D-glucosamine 1-phosphate + UTP + H(+) = UDP-N-acetyl-alpha-D-glucosamine + diphosphate [RHEA:13509]
  alpha-D-glucosamine 1-phosphate + acetyl-CoA = N-acetyl-alpha-D-glucosamine 1-phosphate + CoA + H(+) [RHEA:13725]
